Pathway: Teichoic acid biosynthesis - Jatrophihabitans cynanchi
KEGG pathway jcy00552
Organism: Jatrophihabitans cynanchi (Prokaryotes > Bacteria > Actinomycetota > Jatrophihabitans)
Derived from the reference map by orthology, which does not show that the pathway is active here.
Only part of this genome's gene assignments is listed here.
Class: Metabolism > Glycan biosynthesis and metabolism

Teichoic acids (TAs) are a class of cell surface glycopolymers found in the cell wall of Gram-positive bacteria. They are anionic polymers consisting of glycerol phosphate (GroP) or ribitol phosphate (RboP) repeat units linked by phosphodiester bonds. There are two types of teichoic acids: wall teichoic acid (WTA), which is attached to peptidoglycan by a disaccharide linkage unit, and lipoteichoic acid (LTA), which is attached to the plasma membrane by the Glc-DAG anchor. The repat units of both WTA and LTA may further be modified by glycosyl residues and/or D-alanine esters, generating structural variations.

Reactions
- di-trans,poly-cis-Undecaprenyl diphosphate => di-trans,poly-cis-Undecaprenyl phosphate. di-trans,poly-cis-Undecaprenyl diphosphate + H2O <=> di-trans,poly-cis-Undecaprenyl phosphate + Orthophosphate (R05627, EC 3.6.1.27). Catalysed by undecaprenyl-diphosphatase: M6B22_21805.
- UDP-N-acetyl-D-glucosamine + di-trans,poly-cis-Undecaprenyl phosphate => N-Acetyl-alpha-D-glucosaminyl-diphospho-ditrans,octacis-undecaprenol. UDP-N-acetyl-D-glucosamine + di-trans,poly-cis-Undecaprenyl phosphate <=> N-Acetyl-alpha-D-glucosaminyl-diphospho-ditrans,octacis-undecaprenol + UMP (R12859, EC 2.7.8.33). Catalysed by UDP-GlcNAc:undecaprenyl-phosphate/decaprenyl-phosphate GlcNAc-1-phosphate transferase: M6B22_19670.
